Organism: Xenorhabdus cabanillasii. Proteins placed by automatic annotation (unreviewed entries).

Sub-pathway: protoheme from protoporphyrin-IX
Step 1 of 1: protoporphyrin ferrochelatase (EC 4.98.1.1); coproporphyrin ferrochelatase (EC 4.99.1.9). Genes: hemH (BDD26_1883, A0A3D9UCD5)
  heme b + 2 H(+) = protoporphyrin IX + Fe(2+) [RHEA:22584]
  Fe-coproporphyrin III + 2 H(+) = coproporphyrin III + Fe(2+) [RHEA:49572]

Not placed at a step:
Other members. Genes: BDD26_0295 (A0A3D9UGG1)

Pathway: protoheme biosynthesis (porphyrin-containing compound metabolism) in Xenorhabdus cabanillasii.
